1,2-propanediol degradation in Thermogutta terrifontis

Class: Polyol metabolism. Proteins placed by automatic annotation (unreviewed entries).

Member: phosphate propanoyltransferase (EC 2.3.1.222). Genes: THTE_1315 (A0A286RDA0)
  propanoyl-CoA + phosphate = propanoyl phosphate + CoA [RHEA:28046]
